Biosynthesis of various siderophores - Staphylococcus sp. AntiMn-1
KEGG pathway stap00975
Organism: Staphylococcus sp. AntiMn-1 (Prokaryotes > Bacteria > Bacilli > Staphylococcus)
The steps and any description are KEGG's general ones. This genome's genes are matched to them by orthology.
Only part of this genome's gene assignments is listed here.
Class: Metabolism > Biosynthesis of other secondary metabolites

Staphyloferrin B biosynthesis, L-serine => staphyloferrin B (module M00875, complete in this genome)
1) L-Serine => O-Phospho-L-serine. ATP + L-Serine <=> ADP + O-Phospho-L-serine (R12344, EC 2.7.1.225). Catalysed by L-serine kinase (ATP) / ParB family transcriptional regulator, heme-responsive regulator: AOB58_1881.
2) O-Phospho-L-serine => N-[(2S)-2-Amino-2-carboxyethyl]-L-glutamate. O-Phospho-L-serine + L-Glutamate <=> N-[(2S)-2-Amino-2-carboxyethyl]-L-glutamate + Orthophosphate (R11705, EC 2.5.1.140). Catalysed by N-(2-amino-2-carboxyethyl)-L-glutamate synthase: AOB58_1873.
3) N-[(2S)-2-Amino-2-carboxyethyl]-L-glutamate => L-2,3-Diaminopropanoate. N-[(2S)-2-Amino-2-carboxyethyl]-L-glutamate + NAD+ + H2O <=> 2-Oxoglutarate + L-2,3-Diaminopropanoate + NADH + H+ (R11655, EC 1.5.1.51). Catalysed by N-[(2S)-2-amino-2-carboxyethyl]-L-glutamate dehydrogenase: AOB58_1874.
4) L-2,3-Diaminopropanoate + Citrate => 2-[(L-Alanin-3-ylcarbamoyl)methyl]-2-hydroxybutanedioate. ATP + L-2,3-Diaminopropanoate + Citrate <=> AMP + Diphosphate + 2-[(L-Alanin-3-ylcarbamoyl)methyl]-2-hydroxybutanedioate (R12308, EC 6.3.2.54). Catalysed by L-2,3-diaminopropanoate---citrate ligase: AOB58_1877.
5) 2-[(L-Alanin-3-ylcarbamoyl)methyl]-2-hydroxybutanedioate => 2-[(2-Aminoethylcarbamoyl)methyl]-2-hydroxybutanedioate. 2-[(L-Alanin-3-ylcarbamoyl)methyl]-2-hydroxybutanedioate <=> 2-[(2-Aminoethylcarbamoyl)methyl]-2-hydroxybutanedioate + CO2 (R12309, EC 4.1.1.117). Catalysed by 2-[(L-alanin-3-ylcarbamoyl)methyl]-2-hydroxybutanedioate decarboxylase: AOB58_1880.
6) 2-[(2-Aminoethylcarbamoyl)methyl]-2-hydroxybutanedioate => 2-[(L-Alanin-3-ylcarbamoyl)methyl]-3-(2-aminoethylcarbamoyl)-2-hydroxypropanoate. ATP + 2-[(2-Aminoethylcarbamoyl)methyl]-2-hydroxybutanedioate + L-2,3-Diaminopropanoate <=> AMP + Diphosphate + 2-[(L-Alanin-3-ylcarbamoyl)methyl]-3-(2-aminoethylcarbamoyl)-2-hydroxypropanoate (R12311, EC 6.3.2.55). Catalysed by 2-[(L-alanin-3-ylcarbamoyl)methyl]-3-(2-aminoethylcarbamoyl)-2-hydroxypropanoate/diaminobutyryl-citryl-ethanolamine synthase: AOB58_1878.
7) 2-[(L-Alanin-3-ylcarbamoyl)methyl]-3-(2-aminoethylcarbamoyl)-2-hydroxypropanoate => Staphyloferrin B. ATP + 2-[(L-Alanin-3-ylcarbamoyl)methyl]-3-(2-aminoethylcarbamoyl)-2-hydroxypropanoate + 2-Oxoglutarate <=> AMP + Diphosphate + Staphyloferrin B (R12312, EC 6.3.2.56). Catalysed by staphyloferrin B/achromobactin synthase: AOB58_1875.

Staphyloferrin A biosynthesis, L-ornithine => staphyloferrin A (module M00876, complete in this genome)
1) L-Ornithine <=> D-Ornithine (R00672, EC 5.1.1.12). Catalysed by ornithine racemase: AOB58_2565.
2) D-Ornithine + Citrate => N5-Citryl-D-ornithine. D-Ornithine + Citrate + ATP <=> N5-Citryl-D-ornithine + AMP + Diphosphate (R12353, EC 6.3.2.58). Catalysed by D-ornithine---citrate ligase: AOB58_2563.
3) N5-Citryl-D-ornithine + Citrate => Staphyloferrin A. N5-Citryl-D-ornithine + Citrate + ATP <=> Staphyloferrin A + AMP + Diphosphate (R12354, EC 6.3.2.57). Catalysed by staphyloferrin A synthase: AOB58_2564.

Modules complete in this genome
Staphyloferrin B biosynthesis, L-serine => staphyloferrin B (M00875)
Staphyloferrin A biosynthesis, L-ornithine => staphyloferrin A (M00876)
